Phenazine biosynthesis - Streptomyces longhuiensis
KEGG pathway slon00405
Organism: Streptomyces longhuiensis (Prokaryotes > Bacteria > Actinomycetota > Streptomyces)
The steps and any description are KEGG's general ones. This genome's genes are matched to them by orthology.
Class: Metabolism > Biosynthesis of other secondary metabolites

Reactions
Chorismate => 2-Amino-2-deoxyisochorismate. 2-Amino-2-deoxyisochorismate + L-Glutamate <=> Chorismate + L-Glutamine (R08956, EC 2.6.1.86). Catalysed by 2-amino-4-deoxychorismate synthase: LGI35_14515.
Chorismate => Anthranilate. Chorismate + L-Glutamine <=> Anthranilate + Pyruvate + L-Glutamate (R00986, EC 4.1.3.27). Catalysed by anthranilate synthase component I: LGI35_14110.
